IMP biosynthesis via salvage pathway in Isoptericola variabilis 225

Class: Purine metabolism. Proteins placed by automatic annotation (unreviewed entries).

Sub-pathway: IMP from hypoxanthine
Step 1 of 1: hypoxanthine phosphoribosyltransferase (EC 2.4.2.8). Genes: Isova_2657 (F6FTY9)
  GMP + diphosphate = guanine + 5-phospho-alpha-D-ribose 1-diphosphate [RHEA:25424]
  IMP + diphosphate = hypoxanthine + 5-phospho-alpha-D-ribose 1-diphosphate [RHEA:17973]
